Methylglyoxal degradation in Chaetorhynchus papuensis

Class: Secondary metabolite metabolism. Proteins placed by automatic annotation (unreviewed entries).

Sub-pathway: (R)-lactate from methylglyoxal
Step 1 of 2: lactoylglutathione lyase (EC 4.4.1.5). Genes: Glo1 (CHAPAP_R09866, A0A7K8IJE7)
  (R)-S-lactoylglutathione = methylglyoxal + glutathione [RHEA:19069]
